Pathway: Carbapenem biosynthesis - Lelliottia amnigena
KEGG pathway laz00332
Organism: Lelliottia amnigena (Prokaryotes > Bacteria > Enterobacteria > Lelliottia)
Derived from the reference map by orthology, which does not show that the pathway is active here.
Class: Metabolism > Biosynthesis of other secondary metabolites

[Reactions]
* L-Glutamate => L-Glutamyl 5-phosphate. ATP + L-Glutamate <=> ADP + L-Glutamyl 5-phosphate (R00239, EC 2.7.2.11). Catalysed by glutamate 5-kinase: A8A57_04360.
* L-Glutamyl 5-phosphate => L-Glutamate 5-semialdehyde. L-Glutamate 5-semialdehyde + Orthophosphate + NADP+ <=> L-Glutamyl 5-phosphate + NADPH + H+ (R03313, EC 1.2.1.41). Catalysed by glutamate-5-semialdehyde dehydrogenase: A8A57_04365.
